A KEGG organism pathway
Organism: Bacillus toyonensis (Prokaryotes > Bacteria > Bacilli > Bacillus)
The steps and any description are KEGG's general ones. This genome's genes are matched to them by orthology.

[Reaction sequence 1]
1. Acetyl-CoA + Oxaloacetate <=> Citrate. Citrate + CoA <=> Acetyl-CoA + H2O + Oxaloacetate (R00351, EC 2.3.3.1, 2.3.3.5). Catalysed by citrate synthase: Btoyo_4913; 2-methylcitrate synthase: Btoyo_1831.
2. Citrate <=> Isocitrate. Citrate <=> cis-Aconitate + H2O (R01325, EC 4.2.1.3). Catalysed by aconitate hydratase A / 2-methylisocitrate dehydratase: Btoyo_0822. Then: Isocitrate <=> cis-Aconitate + H2O (R01900, EC 4.2.1.3). Catalysed by aconitate hydratase A / 2-methylisocitrate dehydratase: Btoyo_0822. Alternatively: Citrate <=> Isocitrate (R01324, EC 4.2.1.3). Catalysed by aconitate hydratase A / 2-methylisocitrate dehydratase: Btoyo_0822.
3. Isocitrate => 2-Oxoglutarate. Isocitrate + NADP+ <=> Oxalosuccinate + NADPH + H+ (R01899, EC 1.1.1.42). Catalysed by isocitrate dehydrogenase: Btoyo_1830. Then: Oxalosuccinate <=> 2-Oxoglutarate + CO2 (R00268, EC 1.1.1.42). Catalysed by isocitrate dehydrogenase: Btoyo_1830. Alternatively: Isocitrate + NADP+ <=> 2-Oxoglutarate + CO2 + NADPH + H+ (R00267, EC 1.1.1.42). Catalysed by isocitrate dehydrogenase: Btoyo_1830.
4. 2-Oxoglutarate + Enzyme N6-(lipoyl)lysine => [Dihydrolipoyllysine-residue succinyltransferase] S-succinyldihydrolipoyllysine. 2-Oxoglutarate + Thiamin diphosphate <=> 3-Carboxy-1-hydroxypropyl-ThPP + CO2 (R00621, EC 1.2.4.2). Catalysed by 2-oxoglutarate dehydrogenase E1 component: Btoyo_3899. Then: 3-Carboxy-1-hydroxypropyl-ThPP + Enzyme N6-(lipoyl)lysine <=> [Dihydrolipoyllysine-residue succinyltransferase] S-succinyldihydrolipoyllysine + Thiamin diphosphate (R03316, EC 1.2.4.2). Catalysed by 2-oxoglutarate dehydrogenase E1 component: Btoyo_3899. Alternatively: 2-Oxoglutarate + Enzyme N6-(lipoyl)lysine <=> [Dihydrolipoyllysine-residue succinyltransferase] S-succinyldihydrolipoyllysine + CO2 (R01700, EC 1.2.4.2). Catalysed by 2-oxoglutarate dehydrogenase E1 component: Btoyo_3899.
5. [Dihydrolipoyllysine-residue succinyltransferase] S-succinyldihydrolipoyllysine <=> Succinyl-CoA + Enzyme N6-(dihydrolipoyl)lysine. Succinyl-CoA + Enzyme N6-(dihydrolipoyl)lysine <=> CoA + [Dihydrolipoyllysine-residue succinyltransferase] S-succinyldihydrolipoyllysine (R02570, EC 2.3.1.61). Catalysed by 2-oxoglutarate dehydrogenase E2 component (dihydrolipoamide succinyltransferase): Btoyo_3898.
6. Enzyme N6-(dihydrolipoyl)lysine <=> Enzyme N6-(lipoyl)lysine. Enzyme N6-(dihydrolipoyl)lysine + NAD+ <=> Enzyme N6-(lipoyl)lysine + NADH + H+ (R07618, EC 1.8.1.4). Catalysed by dihydrolipoyl dehydrogenase: Btoyo_0061, Btoyo_1214, Btoyo_1405.
* Alternative to steps 4-5: 2-Oxoglutarate <=> Succinyl-CoA. 2 Reduced ferredoxin + Succinyl-CoA + CO2 + 2 H+ <=> 2 Oxidized ferredoxin + 2-Oxoglutarate + CoA (R01197, EC 1.2.7.11, 1.2.7.3). Catalysed by 2-oxoglutarate/2-oxoacid ferredoxin oxidoreductase subunit alpha: Btoyo_1009; 2-oxoglutarate/2-oxoacid ferredoxin oxidoreductase subunit beta: Btoyo_1008.
7. Succinyl-CoA <=> Succinate. ATP + Succinate + CoA <=> ADP + Orthophosphate + Succinyl-CoA (R00405, EC 6.2.1.5). Catalysed by succinyl-CoA synthetase alpha subunit: Btoyo_1072; succinyl-CoA synthetase beta subunit: Btoyo_1073.
8. Succinate <=> Fumarate. Quinone + Succinate <=> Hydroquinone + Fumarate (R02164, EC 1.3.5.1). Catalysed by succinate dehydrogenase flavoprotein subunit: Btoyo_1754; succinate dehydrogenase iron-sulfur subunit: Btoyo_1753; succinate dehydrogenase cytochrome b subunit: Btoyo_1755.
9. Fumarate <=> (S)-Malate. (S)-Malate <=> Fumarate + H2O (R01082, EC 4.2.1.2). Catalysed by fumarate hydratase, class I: Btoyo_3145; fumarate hydratase, class II: Btoyo_4344.
10. (S)-Malate => Oxaloacetate. (S)-Malate + NAD+ <=> Oxaloacetate + NADH + H+ (R00342, EC 1.1.1.37). Catalysed by malate dehydrogenase: Btoyo_1829. Alternatively: (S)-Malate + Quinone <=> Oxaloacetate + Hydroquinone (R00361, EC 1.1.5.4). Catalysed by malate dehydrogenase (quinone): Btoyo_0254.

[Reaction sequence 2]
1. Pyruvate + Thiamin diphosphate => 2-(alpha-Hydroxyethyl)thiamine diphosphate. Pyruvate + Thiamin diphosphate <=> 2-(alpha-Hydroxyethyl)thiamine diphosphate + CO2 (R00014, EC 1.2.4.1). Catalysed by pyruvate dehydrogenase E1 component subunit alpha: Btoyo_1217; pyruvate dehydrogenase E1 component subunit beta: Btoyo_1216.
2. 2-(alpha-Hydroxyethyl)thiamine diphosphate + Enzyme N6-(lipoyl)lysine <=> [Dihydrolipoyllysine-residue acetyltransferase] S-acetyldihydrolipoyllysine + Thiamin diphosphate (R03270, EC 1.2.4.1). Catalysed by pyruvate dehydrogenase E1 component subunit alpha: Btoyo_1217; pyruvate dehydrogenase E1 component subunit beta: Btoyo_1216.
3. [Dihydrolipoyllysine-residue acetyltransferase] S-acetyldihydrolipoyllysine <=> Acetyl-CoA + Enzyme N6-(dihydrolipoyl)lysine. Acetyl-CoA + Enzyme N6-(dihydrolipoyl)lysine <=> CoA + [Dihydrolipoyllysine-residue acetyltransferase] S-acetyldihydrolipoyllysine (R02569, EC 2.3.1.12). Catalysed by pyruvate dehydrogenase E2 component (dihydrolipoyllysine-residue acetyltransferase): Btoyo_0062, Btoyo_1215.
* Alternative to steps 1-3: Pyruvate => Acetyl-CoA. Pyruvate + CoA + NAD+ <=> Acetyl-CoA + CO2 + NADH + H+ (R00209, EC 1.2.1.104). Catalysed by pyruvate dehydrogenase E1 component subunit alpha: Btoyo_1217; pyruvate dehydrogenase E1 component subunit beta: Btoyo_1216; dihydrolipoyl dehydrogenase: Btoyo_0061, Btoyo_1214, Btoyo_1405; pyruvate dehydrogenase E2 component (dihydrolipoyllysine-residue acetyltransferase): Btoyo_0062, Btoyo_1215. Alternatively: 2 Reduced ferredoxin + Acetyl-CoA + CO2 + 2 H+ <=> 2 Oxidized ferredoxin + Pyruvate + CoA (R01196, EC 1.2.7.11). Catalysed by 2-oxoglutarate/2-oxoacid ferredoxin oxidoreductase subunit alpha: Btoyo_1009; 2-oxoglutarate/2-oxoacid ferredoxin oxidoreductase subunit beta: Btoyo_1008.
4. Enzyme N6-(dihydrolipoyl)lysine <=> Enzyme N6-(lipoyl)lysine. Reaction R07618 (Btoyo_0061, Btoyo_1214, Btoyo_1405), as in step 6 of reaction sequence 1.

[Further reactions]
* Oxaloacetate => Phosphoenolpyruvate. ATP + Oxaloacetate <=> ADP + Phosphoenolpyruvate + CO2 (R00341, EC 4.1.1.49). Catalysed by phosphoenolpyruvate carboxykinase (ATP): Btoyo_2004.
* Pyruvate => Oxaloacetate. ATP + Pyruvate + HCO3- <=> ADP + Orthophosphate + Oxaloacetate (R00344, EC 6.4.1.1). Catalysed by pyruvate carboxylase: Btoyo_1193.

Name of this pathway: Citrate cycle (TCA cycle) - Bacillus toyonensis
KEGG pathway bty00020
Class: Metabolism > Carbohydrate metabolism

[Modules complete in this genome]
* Citrate cycle, first carbon oxidation, oxaloacetate => 2-oxoglutarate (M00010)
* Citrate cycle, second carbon oxidation, 2-oxoglutarate => oxaloacetate (M00011)
* Gluconeogenesis, oxaloacetate => fructose-6P (M00003)
* Citrate cycle (TCA cycle, Krebs cycle) (M00009)
* Pyruvate oxidation, pyruvate => acetyl-CoA (M00307)
* Methylcitrate cycle (M00982)
